L-phenylalanine biosynthesis in Ferruginivarius sediminum

Class: Amino-acid biosynthesis. Proteins placed by automatic annotation (unreviewed entries).

Sub-pathway: phenylpyruvate from prephenate
Step 1 of 1: prephenate dehydratase (EC 4.2.1.51). Genes: DRB17_16785 (A0A369TCS9)
  prephenate + H(+) = 3-phenylpyruvate + CO2 + H2O [RHEA:21648]
